Glycerophospholipid metabolism in Cellulomonas massiliensis MGYG HGUT 01416 (part 1 of 2)
Subsystem of AGORA2 Cellulomonas massiliensis MGYG HGUT 01416, a genome-scale metabolic model of Cellulomonas massiliensis MGYG HGUT 01416, version 2.01. It holds 116 reactions and 16 genes.

reaction | equation | compartment | EC | gene rule | PMID
AGPAT120: 1-tetradecanoyl-sn-glycerol 3-phosphate O-acyltransferase (n-C12:0) | 1-acyl-sn-glycerol 3-phosphate(2-) + Dodecanoyl-ACP (n-C12:0ACP) -> acyl carrier protein + 1,2-didodecanoyl-sn-glycerol 3-phosphate | cytosol | 2.3.1.51 | Cellulomonas_massiliensis_MGYG_HGUT_01416__.RAST.CDS.2232 or Cellulomonas_massiliensis_MGYG_HGUT_01416__.RAST.CDS.2499 or Cellulomonas_massiliensis_MGYG_HGUT_01416__.RAST.CDS.1965 | -
2MBCOATA: 2-methylbutanoyl-CoA[acyl-carrier-protein] transferase | 2-methylbutanoyl-CoA(4-) + acyl carrier protein <-> 2-methylbutanoyl-ACP,2-methylbutyryl-ACP + CoA | cytosol | 2.3.1.180 | Cellulomonas_massiliensis_MGYG_HGUT_01416__.RAST.CDS.2146 | -
AIHPDCOATA: 14-methyl-hexa-decanoyl-ACP[acyl-carrier-protein] transferase | 14-methyl-hexa-decanoyl-ACP + CoA <-> acyl carrier protein + fa12coa,Anteiso-C17:0 CoA Anteisoheptadecanoyl-CoA | cytosol | 2.3.1.180 | Cellulomonas_massiliensis_MGYG_HGUT_01416__.RAST.CDS.2146 | -
AIPDCOATA: 12-methyl-tetra-decanoyl-ACP[acyl-carrier-protein] transferase | 12-methyl-tetra-decanoyl-ACP + CoA <-> acyl carrier protein + fa4coa,Anteiso-C15:0 CoA Anteisopentadecanoyl-CoA | cytosol | 2.3.1.180 | Cellulomonas_massiliensis_MGYG_HGUT_01416__.RAST.CDS.2146 | -
IBCOATA: 2-methylpropionyl-CoA[acyl-carrier-protein] transferase | acyl carrier protein + isobutyryl-CoA(4-) <-> 2-methylpropionyl-ACP,isobutyryl-ACP + CoA | cytosol | 2.3.1.180 | Cellulomonas_massiliensis_MGYG_HGUT_01416__.RAST.CDS.2146 | -
IHDCOATA: 14-methyl-pentadecanoyl-ACP[acyl-carrier-protein] transferase | 14-methyl-pentadecanoyl-ACP + CoA <-> acyl carrier protein + fa6coa,Iso-C16:0 CoA Isohexadecanoyl-CoA | cytosol | 2.3.1.180 | Cellulomonas_massiliensis_MGYG_HGUT_01416__.RAST.CDS.2146 | -
IHPDCOATA: 15-methyl-hexa-decanoyl-ACP[acyl-carrier-protein] transferase | 15-methyl-hexa-decanoyl-ACP + CoA <-> acyl carrier protein + fa11coa, Iso-C17:0 CoA Isoheptadecanoyl-CoA | cytosol | 2.3.1.180 | Cellulomonas_massiliensis_MGYG_HGUT_01416__.RAST.CDS.2146 | -
IPDCOATA: 13-methyl-tetra-decanoyl-ACP[acyl-carrier-protein] transferase | 13-methyl-tetra-decanoyl-ACP + CoA <-> acyl carrier protein + fa3coa,Iso-C15:0 CoA Isopentadecanoyl-CoA | cytosol | 2.3.1.180 | Cellulomonas_massiliensis_MGYG_HGUT_01416__.RAST.CDS.2146 | -
ITDCOATA: 12-methyl-tridecanoyl-ACP[acyl-carrier-protein] transferase | 12-methyl-tridecanoyl-ACP + CoA <-> acyl carrier protein + fa1coa,Iso-C14:0 CoA Isotetradecanoyl-CoA | cytosol | 2.3.1.180 | Cellulomonas_massiliensis_MGYG_HGUT_01416__.RAST.CDS.2146 | -
IVCOATA: 3-methylbutanoyl-CoA[acyl-carrier-protein] transferase | acyl carrier protein + Isovaleryl-CoA <-> 3-methylbutanoyl-ACP,isovaleryl-ACP + CoA | cytosol | 2.3.1.180 | Cellulomonas_massiliensis_MGYG_HGUT_01416__.RAST.CDS.2146 | -
PMTCOATA: hexadecanoyl-ACP[acyl-carrier-protein] transferase | CoA + Palmitoyl-ACP (n-C16:0ACP) <-> acyl carrier protein + Palmitoyl-CoA (n-C16:0CoA) | cytosol | 2.3.1.180 | Cellulomonas_massiliensis_MGYG_HGUT_01416__.RAST.CDS.2146 | -
STCOATA: stearyl-ACP[acyl-carrier-protein] transferase | CoA + Octadecanoyl-ACP (n-C18:0ACP) <-> acyl carrier protein + Stearoyl-CoA (n-C18:0CoA) | cytosol | 2.3.1.180 | Cellulomonas_massiliensis_MGYG_HGUT_01416__.RAST.CDS.2146 | -
TDCOATA: tetradecanoyl-ACP[acyl-carrier-protein] transferase | CoA + Myristoyl-ACP (n-C14:0ACP) <-> acyl carrier protein + Tetradecanoyl-CoA (n-C14:0CoA) | cytosol | 2.3.1.180 | Cellulomonas_massiliensis_MGYG_HGUT_01416__.RAST.CDS.2146 | -
ACOAAGPAT140: myristoyl-1-acylglycerol-3-phosphate O-acyltransferase | 1-tetradecanoyl-sn-glycerol 3-phosphate + Tetradecanoyl-CoA (n-C14:0CoA) -> CoA + 1,2-ditetradecanoyl-sn-glycerol 3-phosphate | cytosol | 2.3.1.51 | Cellulomonas_massiliensis_MGYG_HGUT_01416__.RAST.CDS.2232 or Cellulomonas_massiliensis_MGYG_HGUT_01416__.RAST.CDS.1965 or Cellulomonas_massiliensis_MGYG_HGUT_01416__.RAST.CDS.2499 | -
DASYN140: CDP-diacylglycerol synthetase (n-C14:0) | CTP + H+ + 1,2-ditetradecanoyl-sn-glycerol 3-phosphate -> CDP-1,2-ditetradecanoylglycerol + Diphosphate | cytosol | 2.7.7.41 | Cellulomonas_massiliensis_MGYG_HGUT_01416__.RAST.CDS.2823 | -
PGSA140: Phosphatidylglycerol synthase (n-C14:0) | CDP-1,2-ditetradecanoylglycerol + Glycerol 3-phosphate -> CMP + H+ + Phosphatidylglycerophosphate (ditetradecanoyl, n-C14:0) | cytosol | 2.7.8.5 | Cellulomonas_massiliensis_MGYG_HGUT_01416__.RAST.CDS.2776 or Cellulomonas_massiliensis_MGYG_HGUT_01416__.RAST.CDS.2457 or Cellulomonas_massiliensis_MGYG_HGUT_01416__.RAST.CDS.1904 or Cellulomonas_massiliensis_MGYG_HGUT_01416__.RAST.CDS.2332 | -
ACOAAGPAT180: stearoyl-1-acylglycerol-3-phosphate O-acyltransferase | 1-octadecanoyl-sn-glycerol 3-phosphate + Stearoyl-CoA (n-C18:0CoA) -> CoA + 1,2-dioctadecanoyl-sn-glycerol 3-phosphate | cytosol | 2.3.1.51 | Cellulomonas_massiliensis_MGYG_HGUT_01416__.RAST.CDS.1965 or Cellulomonas_massiliensis_MGYG_HGUT_01416__.RAST.CDS.2499 or Cellulomonas_massiliensis_MGYG_HGUT_01416__.RAST.CDS.2232 | -
DASYN180: CDP-diacylglycerol synthetase (n-C18:0) | CTP + H+ + 1,2-dioctadecanoyl-sn-glycerol 3-phosphate -> CDP-1,2-dioctadecanoylglycerol + Diphosphate | cytosol | 2.7.7.41 | Cellulomonas_massiliensis_MGYG_HGUT_01416__.RAST.CDS.2823 | -
PGSA180: Phosphatidylglycerol synthase (n-C18:0) | CDP-1,2-dioctadecanoylglycerol + Glycerol 3-phosphate -> CMP + H+ + Phosphatidylglycerophosphate (dioctadecanoyl, n-C18:0) | cytosol | 2.7.8.5 | Cellulomonas_massiliensis_MGYG_HGUT_01416__.RAST.CDS.2776 or Cellulomonas_massiliensis_MGYG_HGUT_01416__.RAST.CDS.2457 or Cellulomonas_massiliensis_MGYG_HGUT_01416__.RAST.CDS.1904 or Cellulomonas_massiliensis_MGYG_HGUT_01416__.RAST.CDS.2332 | -
PGPP180: phosphatidylglycerol phosphate phosphatase (n-C18:0) | H2O + Phosphatidylglycerophosphate (dioctadecanoyl, n-C18:0) -> Phosphatidylglycerol (dioctadecanoyl, n-C18:0) + phosphate | cytosol | 3.1.3.27 | - | -
CLPNS180: stearoyl-cardiolipin synthase | 2 Phosphatidylglycerol (dioctadecanoyl, n-C18:0) <-> cardiolipin (tetraoctadecanoyl, n-C18:0) + Glycerol | cytosol | 2.7.8.- | - | -
CLPNSAI17: anteisoheptadecanoyl-cardiolipin synthase | 2 Phosphatidylglycerol (14-methyl-hexadecanoyl, anteiso-C17) <-> cardiolipin (14-methyl-hexadecanoyl, anteiso-C17) + Glycerol | cytosol | 2.7.8.- | - | -
CLPNSI17: isoheptadecanoyl-cardiolipin synthase | 2 Phosphatidylglycerol (15-methyl-hexadecanoyl, iso-C17) <-> cardiolipin (15-methyl-hexadecanoyl, iso-C17) + Glycerol | cytosol | 2.7.8.- | - | -
GLYK: Glycerol Kinase | ATP + Glycerol -> ADP + Glycerol 3-phosphate + H+ | cytosol | 2.7.1.30 | Cellulomonas_massiliensis_MGYG_HGUT_01416__.RAST.CDS.1096 | -
G3PAT180: glycerol-3-phosphate acyltransferase (C18:0) | Glycerol 3-phosphate + Octadecanoyl-ACP (n-C18:0ACP) -> 1-octadecanoyl-sn-glycerol 3-phosphate + acyl carrier protein | cytosol | 2.3.1.15 | - | -
AGPAT180: 1-octadecanoyl-sn-glycerol 3-phosphate O-acyltransferase (n-C18:0) | 1-octadecanoyl-sn-glycerol 3-phosphate + Octadecanoyl-ACP (n-C18:0ACP) -> acyl carrier protein + 1,2-dioctadecanoyl-sn-glycerol 3-phosphate | cytosol | 2.3.1.51 | Cellulomonas_massiliensis_MGYG_HGUT_01416__.RAST.CDS.2232 or Cellulomonas_massiliensis_MGYG_HGUT_01416__.RAST.CDS.2499 or Cellulomonas_massiliensis_MGYG_HGUT_01416__.RAST.CDS.1965 | -
LPLIPAL1A180: Lysophospholipase L1 (2-acylglycerophosphotidate, n-C18:0) | 1-octadecanoyl-sn-glycerol 3-phosphate + H2O -> Glycerol 3-phosphate + H+ + octadecanoate (n-C18:0) | cytosol | 3.1.1.5 | Cellulomonas_massiliensis_MGYG_HGUT_01416__.RAST.CDS.1170 or Cellulomonas_massiliensis_MGYG_HGUT_01416__.RAST.CDS.1075 | -
G3PATAI17: anteisoheptadecanoyl-glycerol-3-phosphate O-acyltransferase | fa12coa,Anteiso-C17:0 CoA Anteisoheptadecanoyl-CoA + Glycerol 3-phosphate -> 1-anteisoheptadecanoyl-sn-glycerol 3-phosphate (14-methyl-hexadecanoyl, anteiso-C17) + CoA | cytosol | 2.3.1.15 | - | -
ACOAAGPATAI17: anteisoheptadecanoyl-1-acylglycerol-3-phosphate O-acyltransferase | 1-anteisoheptadecanoyl-sn-glycerol 3-phosphate (14-methyl-hexadecanoyl, anteiso-C17) + fa12coa,Anteiso-C17:0 CoA Anteisoheptadecanoyl-CoA -> CoA + 1,2-dianteisoheptadecanoyl-sn-glycerol 3-phosphate (14-methyl-hexadecanoyl, anteiso-C17) | cytosol | 2.3.1.51 | Cellulomonas_massiliensis_MGYG_HGUT_01416__.RAST.CDS.2232 or Cellulomonas_massiliensis_MGYG_HGUT_01416__.RAST.CDS.1965 or Cellulomonas_massiliensis_MGYG_HGUT_01416__.RAST.CDS.2499 | -
DASYNAI17: anteisoheptadecanoyl-phosphatidate cytidylyltransferase | CTP + H+ + 1,2-dianteisoheptadecanoyl-sn-glycerol 3-phosphate (14-methyl-hexadecanoyl, anteiso-C17) -> CDP-1,2-dianteisoheptadecanoylglycerol (14-methyl-hexadecanoyl, anteiso-C17) + Diphosphate | cytosol | 2.7.7.41 | Cellulomonas_massiliensis_MGYG_HGUT_01416__.RAST.CDS.2823 | -
PGSAAI17: anteisoheptadecanoyl-CDPdiacylglycerolsn-glycerol-3-phosphate 3-phosphatidyltransferase | CDP-1,2-dianteisoheptadecanoylglycerol (14-methyl-hexadecanoyl, anteiso-C17) + Glycerol 3-phosphate -> CMP + H+ + Phosphatidylglycerophosphate (14-methyl-hexadecanoyl, anteiso-C17) | cytosol | 2.7.8.5 | Cellulomonas_massiliensis_MGYG_HGUT_01416__.RAST.CDS.2776 or Cellulomonas_massiliensis_MGYG_HGUT_01416__.RAST.CDS.2332 or Cellulomonas_massiliensis_MGYG_HGUT_01416__.RAST.CDS.2457 or Cellulomonas_massiliensis_MGYG_HGUT_01416__.RAST.CDS.1904 | -
PGPPAI17: anteisoheptadecanoyl-Phosphatidylglycerophosphate phosphohydrolase | H2O + Phosphatidylglycerophosphate (14-methyl-hexadecanoyl, anteiso-C17) -> Phosphatidylglycerol (14-methyl-hexadecanoyl, anteiso-C17) + phosphate | cytosol | 3.1.3.27 | - | -
PSSAAI17: anteisoheptadecanoyl-CDPdiacylglycerol-serine O-phosphatidyltransferase | CDP-1,2-dianteisoheptadecanoylglycerol (14-methyl-hexadecanoyl, anteiso-C17) + L-serine -> CMP + H+ + Phosphatidylserine (14-methyl-hexadecanoyl, anteiso-C17) | cytosol | 2.7.8.8 | - | -
PSDAI17: anteisoheptadecanoyl-phosphatidylserine decarboxylase | H+ + Phosphatidylserine (14-methyl-hexadecanoyl, anteiso-C17) -> CO2 + Phosphatidylethanolamine (14-methyl-hexadecanoyl, anteiso-C17) | cytosol | 4.1.1.65 | - | -
G3PATI17: isoheptadecanoyl-glycerol-3-phosphate O-acyltransferase | Glycerol 3-phosphate + fa11coa, Iso-C17:0 CoA Isoheptadecanoyl-CoA -> 1-isoheptadecanoyl-sn-glycerol 3-phosphate (15-methyl-hexadecanoyl, iso-C17) + CoA | cytosol | 2.3.1.15 | - | -
ACOAAGPATI17: isoheptadecanoyl-1-acylglycerol-3-phosphate O-acyltransferase | 1-isoheptadecanoyl-sn-glycerol 3-phosphate (15-methyl-hexadecanoyl, iso-C17) + fa11coa, Iso-C17:0 CoA Isoheptadecanoyl-CoA -> CoA + 1,2-diisoheptadecanoyl-sn-glycerol 3-phosphate (15-methyl-hexadecanoyl, iso-C17) | cytosol | 2.3.1.51 | Cellulomonas_massiliensis_MGYG_HGUT_01416__.RAST.CDS.1965 or Cellulomonas_massiliensis_MGYG_HGUT_01416__.RAST.CDS.2499 or Cellulomonas_massiliensis_MGYG_HGUT_01416__.RAST.CDS.2232 | -
DASYNI17: isoheptadecanoyl-phosphatidate cytidylyltransferase | CTP + H+ + 1,2-diisoheptadecanoyl-sn-glycerol 3-phosphate (15-methyl-hexadecanoyl, iso-C17) -> CDP-1,2-diisoheptadecanoylglycerol (15-methyl-hexadecanoyl, iso-C17) + Diphosphate | cytosol | 2.7.7.41 | Cellulomonas_massiliensis_MGYG_HGUT_01416__.RAST.CDS.2823 | -
PGSAI17: isoheptadecanoyl-CDPdiacylglycerolsn-glycerol-3-phosphate 3-phosphatidyltransferase | CDP-1,2-diisoheptadecanoylglycerol (15-methyl-hexadecanoyl, iso-C17) + Glycerol 3-phosphate -> CMP + H+ + Phosphatidylglycerophosphate (15-methyl-hexadecanoyl, iso-C17) | cytosol | 2.7.8.5 | Cellulomonas_massiliensis_MGYG_HGUT_01416__.RAST.CDS.2776 or Cellulomonas_massiliensis_MGYG_HGUT_01416__.RAST.CDS.2457 or Cellulomonas_massiliensis_MGYG_HGUT_01416__.RAST.CDS.1904 or Cellulomonas_massiliensis_MGYG_HGUT_01416__.RAST.CDS.2332 | -
PGPPI17: isoheptadecanoyl-Phosphatidylglycerophosphate phosphohydrolase | H2O + Phosphatidylglycerophosphate (15-methyl-hexadecanoyl, iso-C17) -> Phosphatidylglycerol (15-methyl-hexadecanoyl, iso-C17) + phosphate | cytosol | 3.1.3.27 | - | -
PSSAI17: isoheptadecanoyl-CDPdiacylglycerol-serine O-phosphatidyltransferase | CDP-1,2-diisoheptadecanoylglycerol (15-methyl-hexadecanoyl, iso-C17) + L-serine -> CMP + H+ + Phosphatidylserine (15-methyl-hexadecanoyl, iso-C17) | cytosol | 2.7.8.8 | - | -
PSDI17: isoheptadecanoyl-phosphatidylserine decarboxylase | H+ + Phosphatidylserine (15-methyl-hexadecanoyl, iso-C17) -> CO2 + Phosphatidylethanolamine (15-methyl-hexadecanoyl, iso-C17) | cytosol | 4.1.1.65 | - | -
G3PCT: glycerol-3-phosphate cytidylyltransferase | CTP + Glycerol 3-phosphate + H+ -> CDPglycerol + Diphosphate | cytosol | 2.7.7.39 | Cellulomonas_massiliensis_MGYG_HGUT_01416__.RAST.CDS.191 | -
G3PD1: Glycerol-3-Phosphate Dehydrogenase (NAD) | Glycerol 3-phosphate + NAD+ <-> Dihydroxyacetone phosphate + H+ + NADH | cytosol | 1.1.1.94 | Cellulomonas_massiliensis_MGYG_HGUT_01416__.RAST.CDS.1966 | -
ALKP: Alkaline Phosphatase | Dihydroxyacetone phosphate + H2O -> glycerone + phosphate | cytosol | 3.1.3.1 | Cellulomonas_massiliensis_MGYG_HGUT_01416__.RAST.CDS.3027 or Cellulomonas_massiliensis_MGYG_HGUT_01416__.RAST.CDS.1256 | -
G3PD2: glycerol-3-phosphate dehydrogenase (NADP) | Glycerol 3-phosphate + NADP+ -> Dihydroxyacetone phosphate + H+ + NADPH | cytosol | 1.1.1.94 | Cellulomonas_massiliensis_MGYG_HGUT_01416__.RAST.CDS.1966 | -
PGSA120: Phosphatidylglycerol synthase (n-C12:0) | CDP-1,2-didodecanoylglycerol + Glycerol 3-phosphate -> CMP + H+ + Phosphatidylglycerophosphate (didodecanoyl, n-C12:0) | cytosol | 2.7.8.5 | Cellulomonas_massiliensis_MGYG_HGUT_01416__.RAST.CDS.2457 or Cellulomonas_massiliensis_MGYG_HGUT_01416__.RAST.CDS.1904 or Cellulomonas_massiliensis_MGYG_HGUT_01416__.RAST.CDS.2332 or Cellulomonas_massiliensis_MGYG_HGUT_01416__.RAST.CDS.2776 | -
PGSA141: Phosphatidylglycerol synthase (n-C14:1) | CDP-1,2-ditetradec-7-enoylglycerol + Glycerol 3-phosphate -> CMP + H+ + Phosphatidylglycerophosphate (ditetradec-7-enoyl, n-C14:1) | cytosol | 2.7.8.5 | Cellulomonas_massiliensis_MGYG_HGUT_01416__.RAST.CDS.2776 or Cellulomonas_massiliensis_MGYG_HGUT_01416__.RAST.CDS.1904 or Cellulomonas_massiliensis_MGYG_HGUT_01416__.RAST.CDS.2457 or Cellulomonas_massiliensis_MGYG_HGUT_01416__.RAST.CDS.2332 | -
PGSA160: Phosphatidylglycerol synthase (n-C16:0) | CDP-1,2-dihexadecanoylglycerol + Glycerol 3-phosphate -> CMP + H+ + Phosphatidylglycerophosphate (dihexadecanoyl, n-C16:0) | cytosol | 2.7.8.5 | Cellulomonas_massiliensis_MGYG_HGUT_01416__.RAST.CDS.2776 or Cellulomonas_massiliensis_MGYG_HGUT_01416__.RAST.CDS.2332 or Cellulomonas_massiliensis_MGYG_HGUT_01416__.RAST.CDS.2457 or Cellulomonas_massiliensis_MGYG_HGUT_01416__.RAST.CDS.1904 | -
PGSA161: Phosphatidylglycerol synthase (n-C16:1) | CDP-1,2-dihexadec-9-enoylglycerol + Glycerol 3-phosphate -> CMP + H+ + Phosphatidylglycerophosphate (dihexadec-9-enoyl, n-C16:1) | cytosol | 2.7.8.5 | Cellulomonas_massiliensis_MGYG_HGUT_01416__.RAST.CDS.2776 or Cellulomonas_massiliensis_MGYG_HGUT_01416__.RAST.CDS.2457 or Cellulomonas_massiliensis_MGYG_HGUT_01416__.RAST.CDS.2332 or Cellulomonas_massiliensis_MGYG_HGUT_01416__.RAST.CDS.1904 | -
PGSA181: Phosphatidylglycerol synthase (n-C18:1) | CDP-1,2-dioctadec-11-enoylglycerol + Glycerol 3-phosphate -> CMP + H+ + Phosphatidylglycerophosphate (dioctadec-11-enoyl, n-C18:1) | cytosol | 2.7.8.5 | Cellulomonas_massiliensis_MGYG_HGUT_01416__.RAST.CDS.2332 or Cellulomonas_massiliensis_MGYG_HGUT_01416__.RAST.CDS.2457 or Cellulomonas_massiliensis_MGYG_HGUT_01416__.RAST.CDS.1904 or Cellulomonas_massiliensis_MGYG_HGUT_01416__.RAST.CDS.2776 | -
PGSAAI15: anteisopentadecanoyl-CDPdiacylglycerolsn-glycerol-3-phosphate 3-phosphatidyltransferase | CDP-1,2-dianteisopentadecanoylglycerol (12-methyl-tetradecanoyl, anteiso-C15) + Glycerol 3-phosphate -> CMP + H+ + Phosphatidylglycerophosphate (12-methyl-tetradecanoyl, anteiso-C15) | cytosol | 2.7.8.5 | Cellulomonas_massiliensis_MGYG_HGUT_01416__.RAST.CDS.2776 or Cellulomonas_massiliensis_MGYG_HGUT_01416__.RAST.CDS.2457 or Cellulomonas_massiliensis_MGYG_HGUT_01416__.RAST.CDS.2332 or Cellulomonas_massiliensis_MGYG_HGUT_01416__.RAST.CDS.1904 | -
PGSAI14: isotetradecanoyl-CDPdiacylglycerolsn-glycerol-3-phosphate 3-phosphatidyltransferase | CDP-1,2-diisotetradecanoylglycerol (12-methyl-tridecanoyl, iso-C14) + Glycerol 3-phosphate -> CMP + H+ + Phosphatidylglycerophosphate (12-methyltridecanoyl, iso-C14) | cytosol | 2.7.8.5 | Cellulomonas_massiliensis_MGYG_HGUT_01416__.RAST.CDS.2332 or Cellulomonas_massiliensis_MGYG_HGUT_01416__.RAST.CDS.2457 or Cellulomonas_massiliensis_MGYG_HGUT_01416__.RAST.CDS.1904 or Cellulomonas_massiliensis_MGYG_HGUT_01416__.RAST.CDS.2776 | -
PGSAI15: isopentadecanoyl-CDPdiacylglycerolsn-glycerol-3-phosphate 3-phosphatidyltransferase | CDP-1,2-diisopentadecanoylglycerol (13-methyl-tetradecanoyl, iso-C15) + Glycerol 3-phosphate -> CMP + H+ + Phosphatidylglycerophosphate (13-methyltetradecanoyl, iso-C15) | cytosol | 2.7.8.5 | Cellulomonas_massiliensis_MGYG_HGUT_01416__.RAST.CDS.2776 or Cellulomonas_massiliensis_MGYG_HGUT_01416__.RAST.CDS.2332 or Cellulomonas_massiliensis_MGYG_HGUT_01416__.RAST.CDS.2457 or Cellulomonas_massiliensis_MGYG_HGUT_01416__.RAST.CDS.1904 | -
PGSAI16: isohexadecanoyl-CDPdiacylglycerolsn-glycerol-3-phosphate 3-phosphatidyltransferase | CDP-1,2-diisohexadecanoylglycerol (14-methyl-pentadecanoyl, iso-C16) + Glycerol 3-phosphate -> CMP + H+ + Phosphatidylglycerophosphate (14-methylpentadecanoyl, iso-C16) | cytosol | 2.7.8.5 | Cellulomonas_massiliensis_MGYG_HGUT_01416__.RAST.CDS.2776 or Cellulomonas_massiliensis_MGYG_HGUT_01416__.RAST.CDS.2457 or Cellulomonas_massiliensis_MGYG_HGUT_01416__.RAST.CDS.2332 or Cellulomonas_massiliensis_MGYG_HGUT_01416__.RAST.CDS.1904 | -
PSSA180: Phosphatidylserine syntase (n-C18:0) | CDP-1,2-dioctadecanoylglycerol + L-serine -> CMP + H+ + phosphatidylserine (dioctadecanoyl, n-C18:0) | cytosol | 2.7.8.8 | - | -
PSD180: Phosphatidylserine decarboxylase (n-C18:0) | H+ + phosphatidylserine (dioctadecanoyl, n-C18:0) -> CO2 + phosphatidylethanolamine (dioctadecanoyl, n-C18:0) | cytosol | 4.1.1.65 | - | -
ACOAAGPAT160: palmitoyl-1-acylglycerol-3-phosphate O-acyltransferase | 1-hexadecanoyl-sn-glycerol 3-phosphate + Palmitoyl-CoA (n-C16:0CoA) -> CoA + 1,2-dihexadecanoyl-sn-glycerol 3-phosphate | cytosol | 2.3.1.51 | Cellulomonas_massiliensis_MGYG_HGUT_01416__.RAST.CDS.2232 or Cellulomonas_massiliensis_MGYG_HGUT_01416__.RAST.CDS.2499 or Cellulomonas_massiliensis_MGYG_HGUT_01416__.RAST.CDS.1965 | -
DASYN160: CDP-diacylglycerol synthetase (n-C16:0) | CTP + H+ + 1,2-dihexadecanoyl-sn-glycerol 3-phosphate -> CDP-1,2-dihexadecanoylglycerol + Diphosphate | cytosol | 2.7.7.41 | Cellulomonas_massiliensis_MGYG_HGUT_01416__.RAST.CDS.2823 | -
ACOAAGPATI14: isotetradecanoyl-1-acylglycerol-3-phosphate O-acyltransferase | 1-isotetradecanoyl-sn-glycerol 3-phosphate (12-methyl-tridecanoyl, iso-C14) + fa1coa,Iso-C14:0 CoA Isotetradecanoyl-CoA -> CoA + H+ + 1,2-diisotetradecanoyl-sn-glycerol 3-phosphate (12-methyl-tridecanoyl, iso-C14) | cytosol | 2.3.1.51 | Cellulomonas_massiliensis_MGYG_HGUT_01416__.RAST.CDS.2499 or Cellulomonas_massiliensis_MGYG_HGUT_01416__.RAST.CDS.1965 or Cellulomonas_massiliensis_MGYG_HGUT_01416__.RAST.CDS.2232 | -
DASYNI14: isotetradecanoyl-phosphatidate cytidylyltransferase | CTP + H+ + 1,2-diisotetradecanoyl-sn-glycerol 3-phosphate (12-methyl-tridecanoyl, iso-C14) -> CDP-1,2-diisotetradecanoylglycerol (12-methyl-tridecanoyl, iso-C14) + Diphosphate | cytosol | 2.7.7.41 | Cellulomonas_massiliensis_MGYG_HGUT_01416__.RAST.CDS.2823 | -
ACOAAGPATI15: isopentadecanoyl-1-acylglycerol-3-phosphate O-acyltransferase | 1-isopentadecanoyl-sn-glycerol 3-phosphate (13-methyl-tetradecanoyl, iso-C15) + fa3coa,Iso-C15:0 CoA Isopentadecanoyl-CoA -> CoA + H+ + 1,2-diisopentadecanoyl-sn-glycerol 3-phosphate (13-methyl-tetradecanoyl, iso-C15) | cytosol | 2.3.1.51 | Cellulomonas_massiliensis_MGYG_HGUT_01416__.RAST.CDS.2232 or Cellulomonas_massiliensis_MGYG_HGUT_01416__.RAST.CDS.2499 or Cellulomonas_massiliensis_MGYG_HGUT_01416__.RAST.CDS.1965 | -